Reactions without an EC number in the metabolic network seed_Seed85962_1 of Helicobacter pylori (strain ATCC 700392 / 26695) (Campylobacter pylori)

- H(+) (translocated) <=> H(+) [extracellular region]
- H(+) (translocated) <=> H(+) [cytoplasm]
- heptosyltransferase III (LPS core synthesis) (rxn08712): ADP-L-glycero-beta-D-manno-heptose + phospho-heptosyl-heptosyl-Kdo2-lipidA <=> ADP + H(+) + inner core oligosaccharide-lipid A [cytoplasm]
- thiazole phosphate synthesis (rxn09310): ATP + L-tyrosine + 1-deoxy-D-xylulose 5-phosphate + L-cysteine => 4-hydroxybenzyl alcohol + L-alanine + diphosphate + AMP + CO2 + H(+) + 4-methyl-5-(2-phosphooxyethyl)-thiazole + H2O [cytoplasm]. Genes: peg.216
- R06063 (rxn04132): (S)-5-hydroxyisourate + H2O => (R)-allantoin + CO2 [cytoplasm]
- R06605 (rxn04457): (S)-2-oxo-4-hydroxy-4-carboxy-5-ureidoimidazoline + H(+) => (R)-allantoin + CO2 [cytoplasm]
- R06064 (rxn04133): (S)-5-hydroxyisourate + H2O => CO2 + allantoin [cytoplasm]
- rhamnosyltransferase I (LPS core biosynthesis) (rxn09225): inner core oligosaccharide-lipid A with Kdo(III) (E. coli) + dTDP-beta-L-rhamnose <=> dTDP + inner core oligosaccharide lipid A [cytoplasm]
- 4-amino-5-hydroxymethyl-2-methylpyrimidine synthetase (rxn09997): 2 4-amino-5-hydroxymethyl-2-methylpyrimidine + 2 H(+) + 2 glycolaldehyde + O2 + 2 phosphate <=> 2 5-amino-1-(5-phospho-beta-D-ribosyl)imidazole + 2 H2O [cytoplasm]
- palmitoyl-cardiolipin synthase (rxn10334): Palmitoylcardiolipin (B. subtilis) + glycerol <=> 2 Phosphatidylglycerol dihexadecanoyl [cytoplasm]. Genes: peg.187
- myristoyl-cardiolipin synthase (rxn10335): 2 Phosphatidylglycerol ditetradecanoyl <=> Myristoylcardiolipin (B. subtilis) + glycerol [cytoplasm]. Genes: peg.187
- stearoyl-cardiolipin synthase (rxn10336): Stearoylcardiolipin (B. subtilis) + glycerol <=> 2 Phosphatidylglycerol dioctadecanoyl [cytoplasm]. Genes: peg.187
- isoheptadecanoyl-cardiolipin synthase (rxn10337): 2 Diisoheptadecanoylphosphatidylglycerol <=> Isoheptadecanoylcardiolipin (B. subtilis) + glycerol [cytoplasm]. Genes: peg.187
- anteisoheptadecanoyl-cardiolipin synthase (rxn10338): 2 Dianteisoheptadecanoylphosphatidylglycerol <=> Anteisoheptadecanoylcardiolipin (B. subtilis) + glycerol [cytoplasm]. Genes: peg.187
- isotetradecanoyl-cardiolipin synthase (rxn10339): Isotetradecanoylcardiolipin (B. subtilis) + glycerol <=> 2 Diisotetradecanoylphosphatidylglycerol [cytoplasm]. Genes: peg.187
- isopentadecanoyl-cardiolipin synthase (rxn10340): 2 Diisopentadecanoylphosphatidylglycerol <=> Isopentadecanoylcardiolipin (B. subtilis) + glycerol [cytoplasm]. Genes: peg.187
- anteisopentadecanoyl-cardiolipin synthase (rxn10341): 2 Dianteisopentadecanoylphosphatidylglycerol <=> Anteisopentadecanoylcardiolipin (B. subtilis) + glycerol [cytoplasm]. Genes: peg.187
- isohexadecanoyl-cardiolipin synthase (rxn10342): 2 Diisohexadecanoylphosphatidylglycerol <=> Isohexadecanoylcardiolipin (B. subtilis) + glycerol [cytoplasm]. Genes: peg.187
- 2-octaprenyl-6-methoxyphenol hydroxylase (rxn12224): 2-methoxy-6-(all-trans-octaprenyl)phenol + O2 => 6-methoxy-2-all-trans-octaprenyl-1,4-benzoquinone + H2O [cytoplasm]
- methionyl aminopeptidase (rxn12634): glycine + L-glutamate <=> Gly glu L + H2O [cytoplasm]. Genes: peg.563 or peg.1287
- methionyl aminopeptidase (rxn12636): L-alanine + L-methionine <=> Met L ala L + H2O [cytoplasm]. Genes: peg.563 or peg.1287
- methionyl aminopeptidase (rxn12638): Gly pro L + H2O => L-proline + glycine [cytoplasm]. Genes: peg.563 or peg.1287
- methionyl aminopeptidase (rxn12640): L-alanine + L-glutamate <=> Ala L glu L + H2O [cytoplasm]. Genes: peg.563 or peg.1287
- methionyl aminopeptidase (rxn12644): L-alanine + L-threonine <=> Ala L Thr L + H2O [cytoplasm]. Genes: peg.563 or peg.1287
- methionyl aminopeptidase (rxn12645): L-asparagine + glycine <=> Gly asn L + H2O [cytoplasm]. Genes: peg.563 or peg.1287
- LPS heptose kinase II (LPS core synthesis) (rxn08709): ADP + H(+) + phospho-heptosyl-phospho-heptosyl-heptosyl-Kdo2-lipidA <=> ATP + inner core oligosaccharide-lipid A [cytoplasm]
- glucosyltransferase I (LPS core synthesis) (rxn08618): UDP + galactosyl-inner core polysaccharide-lipid A <=> UDP-alpha-D-glucose + inner core oligosaccharide lipid A [cytoplasm]
- Peptidoglycan subunit synthesis (rxn10199): di-trans,octa-cis-undecaprenyl diphosphate + Peptidoglycan polymer (n subunits) <=> di-trans,octa-cis-undecaprenyl diphospho-[N-acetyl-alpha-D-glucosaminyl-(1->4)]-N-acetyl-alpha-D-muramoyl-L-alanyl-D-glutamyl-meso-2,6-diaminopimeloyl-D-alanyl-D-alanine + Peptidoglycan polymer (n-1 subunits) [cytoplasm]. Genes: peg.590
- heptosyltransferase IV (LPS core synthesis) (rxn08713): ADP-L-glycero-beta-D-manno-heptose + glucosyl-glucosyl-galactosyl-glucosyl-inner core oligosaccharide lipid A + 3 H(+) <=> ADP + Core oligosaccharide lipid A [cytoplasm]
- 3-deoxy-D-manno-octulosonic acid transferase III (LPS core biosynthesis) (rxn08954): CMP + inner core oligosaccharide-lipid A with Kdo(III) (E. coli) + H(+) <=> CMP-3-deoxy-beta-D-manno-octulosonate + phospho-heptosyl-phospho-heptosyl-heptosyl-Kdo2-lipidA [cytoplasm]
- succinate dehyrdogenase (rxn10126): FADH2 + ubiquinone-8 + 2 H(+) => FAD + ubiquinol-8 [cytoplasm]. Genes: peg.188 and peg.189
- [Acyl-carrier-protein] acetyltransferase (rxn05458): hexadecanoyl-CoA + ACP <=> CoA + palmitoyl-[acyl-carrier protein] [cytoplasm]. Genes: peg.88
- [Acyl-carrier-protein] acetyltransferase (rxn05457): tetradecanoyl-CoA + ACP <=> CoA + myristoyl-[acyl-carrier protein] [cytoplasm]. Genes: peg.88
- galactosyltransferase I (LPS core synthesis) (rxn08583): UDP + galactosyl-glucosyl-inner core oligosaccharide lipid A + H(+) <=> UDP-alpha-D-glucose + galactosyl-inner core polysaccharide-lipid A [cytoplasm]
- glucosyltransferase II (LPS core synthesis) (rxn08619): UDP + glucosyl-galactosyl-glucosyl-inner core oligosaccharide lipid A + H(+) <=> UDP-alpha-D-glucose + galactosyl-glucosyl-inner core oligosaccharide lipid A [cytoplasm]
- glucosyltransferase III (LPS core synthesis) (rxn08620): UDP + glucosyl-glucosyl-galactosyl-glucosyl-inner core oligosaccharide lipid A + H(+) <=> UDP-alpha-D-glucose + glucosyl-galactosyl-glucosyl-inner core oligosaccharide lipid A [cytoplasm]
- R03314 (rxn02374): L-glutamate 5-semialdehyde => (S)-1-pyrroline-5-carboxylate + H(+) + H2O [cytoplasm]
- LPS heptose kinase I (LPS core synthesis) (rxn08708): ADP + H(+) + phospho-heptosyl-heptosyl-Kdo2-lipidA <=> heptosyl-heptosyl-kdo2-lipidA + ATP [cytoplasm]
- 2C-methyl-D-erythritol 2,4 cyclodiphosphate dehydratase (rxn05293): 2-C-methyl-D-erythritol 2,4-cyclic diphosphate + NADH => NAD(+) + (2E)-4-hydroxy-3-methylbut-2-enyl diphosphate + H2O [cytoplasm]. Genes: peg.617
- RXN0-5061.c (rxn08711): ADP-L-glycero-beta-D-manno-heptose + L-alpha-D-Hep-(1->5)-[alpha-Kdo-(2->4)]-alpha-Kdo-(2->6)-lipid A (E. coli) <=> ADP + heptosyl-heptosyl-kdo2-lipidA + H(+) [cytoplasm]. Genes: peg.1178 or peg.1272
- S-adenosylmethione:2-demethylmenaquinone methyltransferase (rxn10094): S-adenosyl-L-methionine + 2-demethylmenaquinone-8 => S-adenosyl-L-homocysteine + menaquinone-8 + H(+) [cytoplasm]. Genes: peg.1470
- R04175 (rxn02916): 6-amino-2-oxohexanoate => Delta(1)-piperideine-2-carboxylate + H2O [cytoplasm]
- Biotin sulfoxide reductase (rxn08178): NADH + H(+) + biotinate sulfoxide <=> NAD(+) + biotin + H2O [cytoplasm]. Genes: peg.403
- Biotin sulfoxide reductase (rxn08179): NADP(+) + biotin + H2O <=> NADPH + H(+) + biotinate sulfoxide [cytoplasm]. Genes: peg.403
- (bio00223): 0.140266679860475 UTP + 0.20910125423645 GTP + 0.129876555426366 CTP + 0.500058227660912 L-alanine + 0.0926226477873489 L-histidine + 0.234678731191541 L-asparagine + 0.215425708898665 L-proline + 0.00594512195121951 CoA + 0.00594512195121951 spermidine + 0.00594512195121951 Ca(2+) + 0.00594512195121951 S-adenosyl-L-methionine + 0.00594512195121951 FAD + 0.333545602425228 L-lysine + 0.438656697105253 L-leucine + 0.234678731191541 L-aspartate + 0.2825511109468 L-isoleucine + 0.0290879211175021 di-trans,octa-cis-undecaprenyl diphosphate + 0.0551573071093201 L-tryptophan + 0.00594512195121951 NAD(+) + 0.00594512195121951 NADP(+) + 0.411598395504455 L-valine + 40.1701382876085 ATP + 0.00594512195121951 menaquinone-8 + 0.13425080409627 L-tyrosine + 0.00594512195121951 Fe(2+) + 0.00594512195121951 Fe(3+) + 0.00594512195121951 Zn(2+) + 0.246646826130356 L-threonine + 0.00594512195121951 pyridoxal 5'-phosphate + 0.00594512195121951 2-demethylmenaquinone-8 + 0.00594512195121951 Mn(2+) + 0.00594512195121951 riboflavin + 0.0143621911021952 dATP + 0.59580298717143 glycine + 0.009133537830458 dGTP + 0.009133537830458 dCTP + 0.256013161299863 L-glutamine + 0.0143621911021952 dTTP + 0.0290879211175021 Core oligosaccharide lipid A + 0.0142006413192854 Dianteisoheptadecanoylphosphatidylglycerol + 0.0142006413192854 Diisoheptadecanoylphosphatidylglycerol + DNA replication + 0.00594512195121951 sulfate + 0.0142006413192854 Anteisoheptadecanoylcardiolipin (B. subtilis) + 0.0142006413192854 Isoheptadecanoylcardiolipin (B. subtilis) + 0.0142006413192854 Stearoylcardiolipin (B. subtilis) + 0.00594512195121951 Mg(2+) + 0.00594512195121951 Cu(2+) + 0.00594512195121951 chloride + 0.0142006413192854 Phosphatidylglycerol dioctadecanoyl + 0.209701837406189 L-serine + 0.0889801841103183 L-cysteine + 0.149341010758254 L-methionine + 0.288274982439277 L-arginine + 0.00594512195121951 ACP + 0.256013161299863 L-glutamate + 0.180562127989944 L-phenylalanine + 0.0290879211175021 Peptidoglycan polymer (n subunits) + Protein biosynthesis + RNA transcription + 0.00594512195121951 Co(2+) + 0.00594512195121951 K(+) + 34.7964804613849 H2O => biomass + 40 ADP + 0.602391319266525 diphosphate + 0.00594512195121951 Apoprotein [acyl carrier protein] + 0.0290879211175021 Peptidoglycan polymer (n-1 subunits) + 39.9940548780488 phosphate [cytoplasm]
